# Amino sugar and nucleotide sugar metabolism - Bacteroides uniformis
KEGG pathway bun00520
Organism: Bacteroides uniformis (Prokaryotes > Bacteria > Bacteroidota > Bacteroides)
The steps and any description are KEGG's general ones. This genome's genes are matched to them by orthology.
Class: Metabolism > Carbohydrate metabolism

[GDP-D-Rha4N biosynthesis, Fru-6P => GDP-D-Rha4N (module M01006, complete in this genome)]
Step 1: D-Fructose 6-phosphate <=> D-Mannose 6-phosphate. D-Mannose 6-phosphate <=> D-Fructose 6-phosphate (R00772, EC 5.3.1.8). Catalysed by mannose-6-phosphate isomerase: Bun01g_21850.
Step 2: D-Mannose 6-phosphate <=> D-Mannose 1-phosphate (R01818, EC 5.4.2.8). Catalysed by phosphomannomutase: Bun01g_00560.
Step 3: D-Mannose 1-phosphate <=> GDP-mannose. GTP + D-Mannose 1-phosphate <=> Diphosphate + GDP-mannose (R00885, EC 2.7.7.13). Catalysed by mannose-1-phosphate guanylyltransferase: Bun01g_39480, Bun01g_10450.
Step 4: GDP-mannose => GDP-4-dehydro-6-deoxy-D-mannose. GDP-mannose <=> GDP-4-dehydro-6-deoxy-D-mannose + H2O (R00888, EC 4.2.1.47). Catalysed by GDPmannose 4,6-dehydratase: gmd_1 (Bun01g_22920), gmd_2 (Bun01g_23370).
Step 5: GDP-4-dehydro-6-deoxy-D-mannose => GDP-4-amino-4,6-dideoxy-alpha-D-mannose. GDP-4-amino-4,6-dideoxy-alpha-D-mannose + 2-Oxoglutarate <=> GDP-4-dehydro-6-deoxy-D-mannose + L-Glutamate (R10460, EC 2.6.1.102). Catalysed by perosamine synthetase: Bun01g_24020.

[UDP-GlcA/GalA biosynthesis, UDP-Glc => UDP-GlcA => UDP-GalA (module M00999, complete in this genome)]
Step 1: UDP-glucose => UDP-glucuronate. UDP-glucose + H2O + 2 NAD+ <=> UDP-glucuronate + 2 NADH + 2 H+ (R00286, EC 1.1.1.22). Catalysed by UDPglucose 6-dehydrogenase: Bun01g_27780, Bun01g_28920.
Step 2: UDP-glucuronate <=> UDP-D-galacturonate (R01385, EC 5.1.3.6). Catalysed by UDP-glucuronate 4-epimerase: Bun01g_28930.

[GDP-L-Fuc biosynthesis, L-Fuc => GDP-L-Fuc (module M01001, complete in this genome)]
Step 1: L-Fucose => L-Fucose 1-phosphate. ATP + L-Fucose <=> ADP + L-Fucose 1-phosphate (R03161, EC 2.7.1.52). Catalysed by fucokinase / fucose-1-phosphate guanylyltransferase: Bun01g_30610.
Step 2: L-Fucose 1-phosphate <=> GDP-L-fucose. GTP + L-Fucose 1-phosphate <=> Diphosphate + GDP-L-fucose (R01951, EC 2.7.7.30). Catalysed by fucokinase / fucose-1-phosphate guanylyltransferase: Bun01g_30610.

[UDP-MurNAc biosynthesis, Fru-6P => UDP-MurNAc (module M00995, partly present)]
Step 1: D-Fructose 6-phosphate => D-Glucosamine 6-phosphate. L-Glutamine + D-Fructose 6-phosphate <=> L-Glutamate + D-Glucosamine 6-phosphate (R00768, EC 2.6.1.16). Catalysed by glutamine---fructose-6-phosphate transaminase (isomerizing): glmS (Bun01g_28870), Bun01g_12670.
Step 2: D-Glucosamine 6-phosphate <=> alpha-D-Glucosamine 1-phosphate. Reaction R02060. No gene is listed for this step.
Step 3: alpha-D-Glucosamine 1-phosphate => N-Acetyl-alpha-D-glucosamine 1-phosphate. Reaction R05332. No gene is listed for this step.
Step 4: N-Acetyl-alpha-D-glucosamine 1-phosphate => UDP-N-acetyl-alpha-D-glucosamine. Reaction R00416. No gene is listed for this step.
Step 5: UDP-N-acetyl-alpha-D-glucosamine => UDP-N-acetyl-3-(1-carboxyvinyl)-D-glucosamine. Phosphoenolpyruvate + UDP-N-acetyl-alpha-D-glucosamine <=> UDP-N-acetyl-3-(1-carboxyvinyl)-D-glucosamine + Orthophosphate (R00660, EC 2.5.1.7). Catalysed by UDP-N-acetylglucosamine 1-carboxyvinyltransferase: murA (Bun01g_37010).
Step 6: UDP-N-acetyl-3-(1-carboxyvinyl)-D-glucosamine => UDP-N-acetylmuramate. UDP-N-acetylmuramate + NAD+ <=> UDP-N-acetyl-3-(1-carboxyvinyl)-D-glucosamine + NADH + H+ (R03191, EC 1.3.1.98). Catalysed by UDP-N-acetylmuramate dehydrogenase: murB (Bun01g_31370). Alternatively: UDP-N-acetylmuramate + NADP+ <=> UDP-N-acetyl-3-(1-carboxyvinyl)-D-glucosamine + NADPH + H+ (R03192, EC 1.3.1.98). Catalysed by UDP-N-acetylmuramate dehydrogenase: murB.

[UDP-Glc biosynthesis, Glc => UDP-Glc (module M00549, partly present)]
Step 1: alpha-D-Glucose => alpha-D-Glucose 6-phosphate. ATP + alpha-D-Glucose <=> ADP + alpha-D-Glucose 6-phosphate (R01786, EC 2.7.1.2). Catalysed by glucokinase: Bun01g_02820, Bun01g_00750, Bun01g_36910, Bun01g_15990, Bun01g_16930.
Step 2: alpha-D-Glucose 6-phosphate <=> D-Glucose 1-phosphate. D-Glucose 1-phosphate <=> alpha-D-Glucose 6-phosphate (R00959, EC 5.4.2.2). Catalysed by phosphoglucomutase: Bun01g_30420.
Step 3: D-Glucose 1-phosphate <=> UDP-glucose. Reaction R00289. No gene is listed for this step.

[UDP-MurNAc biosynthesis, anhMurNAc => UDP-MurNAc (module M00996, partly present)]
Step 1: 1,6-Anhydro-N-acetyl-beta-muramate => N-Acetylmuramic acid 6-phosphate. ATP + 1,6-Anhydro-N-acetyl-beta-muramate + H2O <=> ADP + N-Acetylmuramic acid 6-phosphate (R12755, EC 2.7.1.170). Catalysed by anhydro-N-acetylmuramic acid kinase: Bun01g_37850.
Step 2: N-Acetylmuramic acid 6-phosphate => N-Acetylmuramate. Reaction R11785. No gene is listed for this step.
Step 3: N-Acetylmuramate => N-Acetylmuramic acid alpha-1-phosphate. Reaction R11024. No gene is listed for this step.
Step 4: N-Acetylmuramic acid alpha-1-phosphate => UDP-N-acetylmuramate. N-Acetylmuramic acid alpha-1-phosphate + UTP <=> UDP-N-acetylmuramate + Diphosphate (R11025, EC 2.7.7.99). Catalysed by N-acetyl-alpha-D-muramate 1-phosphate uridylyltransferase: Bun01g_25670.

[Further reactions]
  UDP-glucuronate => UDP-D-xylose. UDP-glucuronate <=> UDP-D-xylose + CO2 (R01384, EC 4.1.1.35). Catalysed by UDP-glucuronate decarboxylase: Bun01g_25070.
  alpha-D-Galactose => alpha-D-Galactose 1-phosphate. ATP + alpha-D-Galactose <=> ADP + alpha-D-Galactose 1-phosphate (R01092, EC 2.7.1.6). Catalysed by galactokinase: Bun01g_21820.
  UDP-glucose <=> UDP-alpha-D-galactose (R00291, EC 5.1.3.2). Catalysed by UDP-glucose 4-epimerase: Bun01g_26820.
  D-Glucosamine 6-phosphate => D-Fructose 6-phosphate. D-Glucosamine 6-phosphate + H2O <=> D-Fructose 6-phosphate + Ammonia (R00765, EC 3.5.99.6). Catalysed by glucosamine-6-phosphate deaminase: nagB_1 (Bun01g_16020), Bun01g_21410, nagB_2 (Bun01g_37240).
  UDP-N-acetyl-alpha-D-glucosamine <=> UDP-N-acetyl-D-galactosamine (R00418, EC 5.1.3.7). Catalysed by UDP-N-acetylglucosamine/UDP-N-acetyl-alpha-D-glucosaminouronate 4-epimerase: Bun01g_39590.
  UDP-N-acetyl-alpha-D-glucosamine <=> UDP-N-acetyl-D-mannosamine (R00420, EC 5.1.3.14). Catalysed by UDP-N-acetylglucosamine 2-epimerase (non-hydrolysing): Bun01g_24490, Bun01g_31170.
  Chitin => N-Acetyl-D-glucosamine. Chitin + H2O <=> N-Acetyl-D-glucosamine + Chitin (R01206, EC 3.2.1.14). Catalysed by chitinase: Bun01g_31790, Bun01g_37220.
  N-Acetyl-D-glucosamine <=> N-Acetyl-D-mannosamine (R01207, EC 5.1.3.8). Catalysed by N-acylglucosamine 2-epimerase: Bun01g_22680.
  Chitin => Chitobiose. Chitin + H2O <=> Chitobiose + Chitin (R02334, EC 3.2.1.14). Catalysed by chitinase: Bun01g_31790, Bun01g_37220.
  Chitobiose => N-Acetyl-D-glucosamine. Chitobiose + H2O <=> 2 N-Acetyl-D-glucosamine (R00022, EC 3.2.1.52). Catalysed by hexosaminidase: Bun01g_17030, Bun01g_18850, Bun01g_00670, Bun01g_33910, chb (Bun01g_36790), Bun01g_11880.
  N-Acetylmuramic acid 6-phosphate <=> N-Acetyl-D-glucosamine 6-phosphate. (R)-Lactate + N-Acetyl-D-glucosamine 6-phosphate <=> N-Acetylmuramic acid 6-phosphate + H2O (R08555, EC 4.2.1.126). Catalysed by N-acetylmuramic acid 6-phosphate etherase: murQ (Bun01g_03830).
  alpha-D-Glucose 6-phosphate <=> beta-D-Fructose 6-phosphate (R02740, EC 5.3.1.9). Catalysed by glucose-6-phosphate isomerase: pgi (Bun01g_37960); glucose-6-phosphate isomerase, archaeal: Bun01g_16920, Bun01g_16950.
  alpha-D-Glucose 6-phosphate <=> D-Fructose 6-phosphate (R13199, EC 5.3.1.9). Catalysed by glucose-6-phosphate isomerase: pgi; glucose-6-phosphate isomerase, archaeal: Bun01g_16920, Bun01g_16950.
  1,4-beta-D-Xylan => D-Xylose. D-Xylose + 1,4-beta-D-Xylan <=> 1,4-beta-D-Xylan + H2O (R01433, EC 3.2.1.37). Catalysed by xylan 1,4-beta-xylosidase: Bun01g_04080, Bun01g_10530.
  Arabinan => L-Arabinose. Arabinan + H2O <=> Arabinan + L-Arabinose (R01762, EC 3.2.1.55). Catalysed by alpha-L-arabinofuranosidase: Bun01g_21750, Bun01g_00370; arabinoxylan arabinofuranohydrolase: Bun01g_04010.
  GDP-L-fucose <=> GDP-4-dehydro-6-deoxy-D-mannose. GDP-L-fucose + NADP+ <=> GDP-4-dehydro-6-deoxy-D-mannose + NADPH + H+ (R05692, EC 1.1.1.271). Catalysed by GDP-L-fucose synthase: fcl_1 (Bun01g_22940), fcl_2 (Bun01g_23360).
  D-Fructose => D-Fructose 6-phosphate. ATP + D-Fructose <=> ADP + D-Fructose 6-phosphate (R00760, EC 2.7.1.4). Catalysed by fructokinase: Bun01g_18200, Bun01g_09220.

[Other genes on the map]
  Bun01g_31180: UDP-N-acetyl-D-mannosamine dehydrogenase [K02472; EC 1.1.1.336]
  Bun01g_30810: oxidoreductase [K13016; EC 1.1.1.335]
  porR (Bun01g_30800): cell surface polysaccharide biosynthesis protein [K13017; EC 2.6.1.98]
  Bun01g_30790: N-acetyltransferase [K13018; EC 2.3.1.201]
  wbpI (Bun01g_30650): UDP-2,3-diacetamido-2,3-dideoxy-D-glucuronate 2-epimerase [K13019; EC 5.1.3.23]
  capL (Bun01g_30780): UDP-N-acetyl-D-galactosamine dehydrogenase [K02474; EC 1.1.1.136, 1.1.1.-]
  Bun01g_39580: nucleotide sugar dehydrogenase [K02474; EC 1.1.1.136, 1.1.1.-]
  Bun01g_26090: UDP-glucose 4-epimerase [K15894; EC 4.2.1.115]
  neuA (Bun01g_24060): hypothetical protein [K18431; EC 2.7.7.82]

[Compounds on the reference map, across all species]
UDP-glucose; D-Glucose; UDP-N-acetyl-alpha-D-glucosamine; UDP-alpha-D-galactose; D-Fructose 6-phosphate; D-Fructose; GDP-mannose; D-Glucose 1-phosphate; CMP-N-acetylneuraminate; N-Acetyl-D-glucosamine; D-Mannose; UDP-glucuronate; D-Xylose; UDP-D-xylose; D-Glucuronate; UDP-N-acetyl-D-galactosamine; D-Arabinose; L-Arabinose; alpha-D-Glucose; N-Acetylneuraminate; D-Mannose 6-phosphate; GDP-L-fucose; D-Glucosamine; D-Galacturonate; D-Glucosamine 6-phosphate; N-Acetyl-D-glucosamine 6-phosphate; GDP-glucose; alpha-D-Galactose 1-phosphate; Chitin; ADP-glucose; CDP-glucose; UDP-D-galacturonate; D-Mannose 1-phosphate; N-Acetyl-D-mannosamine; alpha-D-Glucose 6-phosphate; Pectin; Chitosan; UDP-L-arabinose; GDP-D-mannuronate; alpha-D-Galactose; Ferricytochrome b5; Ferrocytochrome b5; L-Fucose; UDP-N-acetylmuramate; N-Acetyl-D-galactosamine; UDP-N-acetyl-D-mannosamine; CDP-4-dehydro-6-deoxy-D-glucose; GDP-4-dehydro-6-deoxy-D-mannose; UDP-apiose; Chitobiose; CDP-abequose; UDP-L-rhamnose; GDP-L-galactose; 1,4-beta-D-Xylan; Arabinan; N-Acetylmuramate; GDP-6-deoxy-D-talose; L-Fucose 1-phosphate; GDP-6-deoxy-D-mannose; N-Glycoloyl-neuraminate; CDP-3,6-dideoxy-D-glucose; CDP-3,6-dideoxy-D-mannose; CMP-N-glycoloylneuraminate; UDP-alpha-D-galactofuranose; beta-L-Arabinose 1-phosphate; 1-Phospho-alpha-D-galacturonate; UDP-4-dehydro-6-deoxy-D-glucose; N-Acetyl-D-mannosamine 6-phosphate; CDP-4-dehydro-3,6-dideoxy-D-glucose; N-Acetyl-alpha-D-glucosamine 1-phosphate; UDP-N-acetyl-2-amino-2-deoxy-D-glucuronate; UDP-2-acetamido-4-dehydro-2,6-dideoxyglucose; UDP-2-acetamido-4-amino-2,4,6-trideoxy-alpha-D-glucose; UDP-N-acetyl-3-(1-carboxyvinyl)-D-glucosamine; D-Glucuronate 1-phosphate; D-Glucosaminide; alpha-D-Glucosamine 1-phosphate; UDP-N-acetyl-D-mannosaminouronate; N-Acetylneuraminate 9-phosphate; D-Galactosamine 6-phosphate; UDP-6-sulfoquinovose; UDP-N-acetyl-D-galactosaminuronic acid; GDP-L-gulose; UDP-L-Ara4N; UDP-L-Ara4FN; UDP-L-Ara4O; Undecaprenyl phosphate alpha-L-Ara4FN; Undecaprenyl phosphate alpha-L-Ara4N; alpha-D-Arabinopyranose 1-phosphate; N-Acetylmuramic acid 6-phosphate; GDP-D-arabinopyranose; CDP-4-dehydro-3,6-dideoxy-D-glucose epimer; CDP-ascarylose; UDP-4-keto-rhamnose; N-Acetyl-alpha-D-galactosamine 1-phosphate; UDP-L-arabinofuranose; UDP-2,3-diacetamido-2,3-dideoxy-alpha-D-glucuronate; UDP-2,3-diacetamido-2,3-dideoxy-alpha-D-mannuronate; 1,6-Anhydro-N-acetyl-beta-muramate; UDP-2-acetamido-2,6-dideoxy-beta-L-arabino-hexos-4-ulose; UDP-4-amino-4,6-dideoxy-N-acetyl-beta-L-altrosamine; UDP-2,4-bis(acetamido)-2,4,6-trideoxy-beta-L-altropyranose; 2,4-Bis(acetamido)-2,4,6-trideoxy-beta-L-altropyranose; Pseudaminic acid; CMP-pseudaminic acid; UDP-N,N'-diacetylbacillosamine; UDP-2-acetamido-3-amino-2,3-dideoxy-alpha-D-glucuronate; UDP-2-acetamido-2-deoxy-alpha-D-ribo-hex-3-uluronate; N,N'-Diacetyllegionaminate; CMP-N,N'-diacetyllegionaminate; 2,4-Diacetamido-2,4,6-trideoxy-D-mannopyranose; GDP-4-amino-4,6-dideoxy-alpha-D-mannose; GDP-4-acetamido-4,6-dideoxy-alpha-D-mannose; 3-Deoxy-D-glycero-D-galacto-non-2-ulopyranosonate; N-Acetylmuramic acid alpha-1-phosphate; 3-Deoxy-D-glycero-D-galacto-non-2-ulopyranosonate 9-phosphate; CMP-3-deoxy-D-glycero-D-galacto-non-2-ulopyranosonate; alpha-D-Galactosamine 1-phosphate

[Modules complete in this genome]
  UDP-GlcA/GalA biosynthesis, UDP-Glc => UDP-GlcA => UDP-GalA (M00999)
  GDP-D-Rha4N biosynthesis, Fru-6P => GDP-D-Rha4N (M01006)
  GDP-L-Fuc biosynthesis, L-Fuc => GDP-L-Fuc (M01001)
  GDP-Man biosynthesis, Fru-6P => GDP-Man (M01000)

[Related pathways]
  Glycolysis / Gluconeogenesis; Pentose and glucuronate interconversions; Fructose and mannose metabolism; Galactose metabolism; Ascorbate and aldarate metabolism; Starch and sucrose metabolism; Polyketide sugar unit biosynthesis; Acarbose and validamycin biosynthesis; Lipopolysaccharide biosynthesis; Peptidoglycan biosynthesis
